Organism: Neorhizobium galegae bv. orientalis str. HAMBI 540. Proteins placed by automatic annotation (unreviewed entries).

Sub-pathway: pyridoxine 5'-phosphate from D-erythrose 4-phosphate
Step 4 of 5: 4-hydroxythreonine-4-phosphate dehydrogenase (EC 1.1.1.262). Genes: pdxA (RG540_CH10560, A0A068SN26)
  4-(phosphooxy)-L-threonine + NAD(+) = 3-amino-2-oxopropyl phosphate + CO2 + NADH [RHEA:32275]
Step 5 of 5: pyridoxine 5'-phosphate synthase (EC 2.6.99.2). Genes: pdxJ (RG540_CH21080, A0A068SR88)
  3-amino-2-oxopropyl phosphate + 1-deoxy-D-xylulose 5-phosphate = pyridoxine 5'-phosphate + phosphate + 2 H2O + H(+) [RHEA:15265]

Pathway: pyridoxine 5'-phosphate biosynthesis (cofactor biosynthesis) in Neorhizobium galegae bv. orientalis str. HAMBI 540.
